Lipid metabolism > fatty acid biosynthesis > acetyl-CoA generation > plastidial pyruvate dehydrogenase complex
Tripterygium wilfordii, MapMan bin assignment (PLAZA 5.0)

Identifier: 5.1.2.2
Parent bin: Lipid metabolism > fatty acid biosynthesis > acetyl-CoA generation
Child terms with annotated genes: Lipid metabolism > fatty acid biosynthesis > acetyl-CoA generation > plastidial pyruvate dehydrogenase complex > E1 pyruvate dehydrogenase subcomplex (5); Lipid metabolism > fatty acid biosynthesis > acetyl-CoA generation > plastidial pyruvate dehydrogenase complex > dihydrolipoamide acetyltransferase component E2 (4); Lipid metabolism > fatty acid biosynthesis > acetyl-CoA generation > plastidial pyruvate dehydrogenase complex > dihydrolipoamide dehydrogenase component E3 (2)

Lipid metabolism > fatty acid biosynthesis > acetyl-CoA generation > plastidial pyruvate dehydrogenase complex > E1 pyruvate dehydrogenase subcomplex (5):
- TWI53G0035
- TWI23G0366
- TWI14G0894
- TWI09G0448
- TWI59G1435

Lipid metabolism > fatty acid biosynthesis > acetyl-CoA generation > plastidial pyruvate dehydrogenase complex > dihydrolipoamide acetyltransferase component E2 (4):
- TWI75G1333
- TWI60G1102
- TWI34G0369
- TWI79G1537

Lipid metabolism > fatty acid biosynthesis > acetyl-CoA generation > plastidial pyruvate dehydrogenase complex > dihydrolipoamide dehydrogenase component E3 (2):
TWI09G0712, TWI53G0197
